A KEGG organism pathway
Organism: Wohlfahrtiimonas chitiniclastica (Prokaryotes > Bacteria > other Gammaproteobacteria > Wohlfahrtiimonas)
Derived from the reference map by orthology, which does not show that the pathway is active here.

Reactions
  D-Mannose 6-phosphate <=> D-Mannose 1-phosphate (R01818, EC 5.4.2.8). Catalysed by phosphomannomutase: PE074_03525.
  D-Fructose 6-phosphate => D-Fructose 1,6-bisphosphate. ATP + D-Fructose 6-phosphate <=> ADP + D-Fructose 1,6-bisphosphate (R00756, EC 2.7.1.11). Catalysed by ATP-dependent phosphofructokinase / diphosphate-dependent phosphofructokinase: PE074_02055.
  D-Fructose 1,6-bisphosphate => D-Fructose 6-phosphate. D-Fructose 1,6-bisphosphate + H2O <=> D-Fructose 6-phosphate + Orthophosphate (R00762, EC 3.1.3.11). Catalysed by fructose-1,6-bisphosphatase I: PE074_07385.
  D-Fructose 6-phosphate <=> D-Fructose 1,6-bisphosphate. Diphosphate + D-Fructose 6-phosphate <=> Orthophosphate + D-Fructose 1,6-bisphosphate (R00764, EC 2.7.1.90). Catalysed by ATP-dependent phosphofructokinase / diphosphate-dependent phosphofructokinase: PE074_02055.
  D-Fructose 1,6-bisphosphate <=> D-Glyceraldehyde 3-phosphate. D-Fructose 1,6-bisphosphate <=> Glycerone phosphate + D-Glyceraldehyde 3-phosphate (R01068, EC 4.1.2.13). Catalysed by fructose-bisphosphate aldolase, class II: fbaA (PE074_02100).
  D-Glyceraldehyde 3-phosphate <=> Glycerone phosphate (R01015, EC 5.3.1.1). Catalysed by triosephosphate isomerase (TIM): tpiA (PE074_00600).
  D-Fructose 1-phosphate <=> Glycerone phosphate + D-Glyceraldehyde (R02568, EC 4.1.2.13). Catalysed by fructose-bisphosphate aldolase, class II: fbaA.
  D-Fructose 1-phosphate => D-Fructose 1,6-bisphosphate. ATP + D-Fructose 1-phosphate <=> ADP + D-Fructose 1,6-bisphosphate (R13203, EC 2.7.1.56). Catalysed by 1-phosphofructokinase: pfkB (PE074_06170).
  D-Fructose => D-Fructose 1-phosphate. Protein N(pi)-phospho-L-histidine + D-Fructose <=> Protein histidine + D-Fructose 1-phosphate (R03232, EC 2.7.1.202). Catalysed by fructose PTS system EIIBC or EIIC component: PE074_06175.

This pathway is Fructose and mannose metabolism - Wohlfahrtiimonas chitiniclastica.
KEGG pathway wcn00051
Class: Metabolism > Carbohydrate metabolism
